Trehalose biosynthesis in Umbelopsis vinacea

Class: Glycan biosynthesis. Proteins placed by automatic annotation (unreviewed entries).

Member: trehalose-phosphatase (EC 3.1.3.12). Genes: INT44_004107 (A0A8H7QBB6)
  alpha,alpha-trehalose 6-phosphate + H2O = alpha,alpha-trehalose + phosphate [RHEA:23420]
